EMBL GEMs Mycobacterium gilvum Spyr1: Glycine and Serine Metabolism
Organism: Mycobacterium gilvum Spyr1
8 reactions and 11 genes.
The model file names no subsystems; reactions are grouped by the subsystem or pathway that their identifiers have in BiGG, VMH, KEGG or MetaCyc, so a group may be only a fragment of its pathway.

1. D-serine dehydrogenase (DSERDHr)
   Nicotinamide adenine dinucleotide phosphate + D-Serine ⇌ 2-Aminomalonate semialdehyde + H+ + Nicotinamide adenine dinucleotide phosphate - reduced  (cytosol)
   Genes: WP_013470602.1

2. L-serine dehydrogenase (LSERDHr), EC 1.1.1.276
   Nicotinamide adenine dinucleotide phosphate + L-Serine ⇌ 2-Aminomalonate semialdehyde + H+ + Nicotinamide adenine dinucleotide phosphate - reduced  (cytosol)
   Genes: WP_013470602.1 or WP_013471758.1

3. Phosphoglycerate dehydrogenase (PGCD), EC 1.1.1.95
   3-Phospho-D-glycerate + Nicotinamide adenine dinucleotide → 3-Phosphohydroxypyruvate + H+ + Nicotinamide adenine dinucleotide - reduced  (cytosol)
   Genes: WP_011891335.1 or WP_011895078.1

4. Phosphoserine transaminase (PSERT), EC 2.6.1.52
   3-Phosphohydroxypyruvate + L-Glutamate → 2-Oxoglutarate + O-Phospho-L-serine  (cytosol)
   Genes: WP_013470864.1

5. Phosphoserine phosphatase (L-serine) (PSP_L), EC 3.1.3.3
   H2O + O-Phospho-L-serine → Phosphate + L-Serine  (cytosol)
   Genes: WP_013470611.1 or WP_013472191.1

6. Glycine hydroxymethyltransferase, reversible (GHMT2r), EC 2.1.2.1
   L-Serine + 5,6,7,8-Tetrahydrofolate ⇌ Glycine + H2O + 5,10-Methylenetetrahydrofolate  (cytosol)
   Genes: WP_013471042.1

7. L-serine deaminase (SERD_L), EC 4.3.1.19
   L-Serine → Ammonium + Pyruvate  (cytosol)
   Genes: WP_011894162.1 or WP_013470278.1

8. L-threonine dehydrogenase (THRD), EC 1.1.1.103
   Nicotinamide adenine dinucleotide + L-Threonine → L-2-Amino-3-oxobutanoate + H+ + Nicotinamide adenine dinucleotide - reduced  (cytosol)
   Genes: WP_011894955.1